A KEGG organism pathway
Organism: Malaciobacter marinus (Prokaryotes > Bacteria > Campylobacterota > Malaciobacter)
Derived from the reference map by orthology, which does not show that the pathway is active here.

Reaction sequence 1
1. Oxaloacetate + Acetyl-CoA <=> Citrate. Citrate + CoA <=> Acetyl-CoA + H2O + Oxaloacetate (R00351, EC 2.3.3.1, 2.3.3.5). Catalysed by citrate synthase: gltA (AMRN_2371); 2-methylcitrate synthase: prpC (AMRN_2422).
2. Citrate <=> Isocitrate. Citrate <=> cis-Aconitate + H2O (R01325, EC 4.2.1.3). Catalysed by aconitate hydratase 2 / 2-methylisocitrate dehydratase: acnB (AMRN_1092). Then: Isocitrate <=> cis-Aconitate + H2O (R01900, EC 4.2.1.3). Catalysed by aconitate hydratase 2 / 2-methylisocitrate dehydratase: acnB. Alternatively: Citrate <=> Isocitrate (R01324, EC 4.2.1.3). Catalysed by aconitate hydratase 2 / 2-methylisocitrate dehydratase: acnB.
3. Isocitrate => 2-Oxoglutarate. Isocitrate + NADP+ <=> Oxalosuccinate + NADPH + H+ (R01899, EC 1.1.1.42). Catalysed by isocitrate dehydrogenase: icd (AMRN_1617). Then: Oxalosuccinate <=> 2-Oxoglutarate + CO2 (R00268, EC 1.1.1.42). Catalysed by isocitrate dehydrogenase: icd. Alternatively: Isocitrate + NADP+ <=> 2-Oxoglutarate + CO2 + NADPH + H+ (R00267, EC 1.1.1.42). Catalysed by isocitrate dehydrogenase: icd.

Reaction sequence 2
1. Pyruvate + Thiamin diphosphate => 2-(alpha-Hydroxyethyl)thiamine diphosphate. Pyruvate + Thiamin diphosphate <=> 2-(alpha-Hydroxyethyl)thiamine diphosphate + CO2 (R00014, EC 1.2.4.1). Catalysed by pyruvate dehydrogenase E1 component: aceE (AMRN_1749).
2. 2-(alpha-Hydroxyethyl)thiamine diphosphate + Enzyme N6-(lipoyl)lysine <=> [Dihydrolipoyllysine-residue acetyltransferase] S-acetyldihydrolipoyllysine + Thiamin diphosphate (R03270, EC 1.2.4.1). Catalysed by pyruvate dehydrogenase E1 component: aceE.
3. [Dihydrolipoyllysine-residue acetyltransferase] S-acetyldihydrolipoyllysine <=> Acetyl-CoA + Enzyme N6-(dihydrolipoyl)lysine. Acetyl-CoA + Enzyme N6-(dihydrolipoyl)lysine <=> CoA + [Dihydrolipoyllysine-residue acetyltransferase] S-acetyldihydrolipoyllysine (R02569, EC 2.3.1.12). Catalysed by pyruvate dehydrogenase E2 component (dihydrolipoyllysine-residue acetyltransferase): aceF (AMRN_1748).
Alternative to steps 1-3: Pyruvate => Acetyl-CoA. Pyruvate + CoA + NAD+ <=> Acetyl-CoA + CO2 + NADH + H+ (R00209, EC 1.2.1.104). Catalysed by pyruvate dehydrogenase E1 component: aceE; dihydrolipoyl dehydrogenase: lpdA (AMRN_1747); pyruvate dehydrogenase E2 component (dihydrolipoyllysine-residue acetyltransferase): aceF. Alternatively: 2 Reduced ferredoxin + Acetyl-CoA + CO2 + 2 H+ <=> 2 Oxidized ferredoxin + Pyruvate + CoA (R01196, EC 1.2.7.1, 1.2.7.11). Catalysed by 2-oxoglutarate/2-oxoacid ferredoxin oxidoreductase subunit alpha: oorA (AMRN_1830); 2-oxoglutarate/2-oxoacid ferredoxin oxidoreductase subunit beta: oorB (AMRN_1831); pyruvate-ferredoxin/flavodoxin oxidoreductase: por (AMRN_0211). Alternatively: Pyruvate + CoA + Oxidized flavodoxin <=> Acetyl-CoA + CO2 + Reduced flavodoxin (R10866, EC 1.2.8.1). Catalysed by pyruvate-ferredoxin/flavodoxin oxidoreductase: por.
4. Enzyme N6-(dihydrolipoyl)lysine <=> Enzyme N6-(lipoyl)lysine. Enzyme N6-(dihydrolipoyl)lysine + NAD+ <=> Enzyme N6-(lipoyl)lysine + NADH + H+ (R07618, EC 1.8.1.4). Catalysed by dihydrolipoyl dehydrogenase: lpdA.

Reaction sequence 3 (genes listed for only part of it)
1. Acetyl-CoA + Oxaloacetate <=> Citrate. Reaction R00351 (gltA, prpC), as in step 1 of reaction sequence 1.
2. Citrate <=> Isocitrate. Reaction R01325 (acnB), as in step 2 of reaction sequence 1. Then: Reaction R01900 (acnB), as in step 2 of reaction sequence 1. Alternatively: Reaction R01324 (acnB), as in step 2 of reaction sequence 1.
3. Isocitrate => 2-Oxoglutarate. Reaction R01899 (icd), as in step 3 of reaction sequence 1. Then: Reaction R00268 (icd), as in step 3 of reaction sequence 1. Alternatively: Reaction R00267 (icd), as in step 3 of reaction sequence 1.
4. 2-Oxoglutarate + Enzyme N6-(lipoyl)lysine => [Dihydrolipoyllysine-residue succinyltransferase] S-succinyldihydrolipoyllysine. Reaction R00621 then R03316 or R01700. No gene is listed for this step.
5. [Dihydrolipoyllysine-residue succinyltransferase] S-succinyldihydrolipoyllysine <=> Succinyl-CoA + Enzyme N6-(dihydrolipoyl)lysine. Reaction R02570. No gene is listed for this step.
6. Enzyme N6-(dihydrolipoyl)lysine <=> Enzyme N6-(lipoyl)lysine. Reaction R07618 (lpdA), as in step 4 of reaction sequence 2.
Alternative to steps 4-5: 2-Oxoglutarate <=> Succinyl-CoA. 2 Reduced ferredoxin + Succinyl-CoA + CO2 + 2 H+ <=> 2 Oxidized ferredoxin + 2-Oxoglutarate + CoA (R01197, EC 1.2.7.11, 1.2.7.3). Catalysed by 2-oxoglutarate/2-oxoacid ferredoxin oxidoreductase subunit alpha: oorA; 2-oxoglutarate/2-oxoacid ferredoxin oxidoreductase subunit beta: oorB; 2-oxoglutarate ferredoxin oxidoreductase subunit delta: oorD (AMRN_1829); 2-oxoglutarate ferredoxin oxidoreductase subunit gamma: oorC (AMRN_1832).
7. Succinyl-CoA <=> Succinate. ATP + Succinate + CoA <=> ADP + Orthophosphate + Succinyl-CoA (R00405, EC 6.2.1.5). Catalysed by succinyl-CoA synthetase alpha subunit: sucD (AMRN_2398); succinyl-CoA synthetase beta subunit: sucC (AMRN_2397).
8. Succinate <=> Fumarate. Quinone + Succinate <=> Hydroquinone + Fumarate (R02164, EC 1.3.5.1). Catalysed by succinate dehydrogenase flavoprotein subunit: frdA1 (AMRN_2381), frdA2 (AMRN_2571); succinate dehydrogenase iron-sulfur subunit: frdB1 (AMRN_2382), frdB2 (AMRN_2570); succinate dehydrogenase subunit C: frdC1 (AMRN_2380), frdC2 (AMRN_2572).
9. Fumarate <=> (S)-Malate. (S)-Malate <=> Fumarate + H2O (R01082, EC 4.2.1.2). Catalysed by fumarate hydratase, class I: fumA1 (AMRN_1286), fumA2 (AMRN_2614); fumarate hydratase, class II: fumC (AMRN_1284).
10. (S)-Malate => Oxaloacetate. (S)-Malate + NAD+ <=> Oxaloacetate + NADH + H+ (R00342, EC 1.1.1.37). Catalysed by malate dehydrogenase: mdh (AMRN_1752). Alternatively: (S)-Malate + Quinone <=> Oxaloacetate + Hydroquinone (R00361, EC 1.1.5.4). Catalysed by malate dehydrogenase (quinone): mqo (AMRN_0651).

Further reactions
Oxaloacetate => Phosphoenolpyruvate. ATP + Oxaloacetate <=> ADP + Phosphoenolpyruvate + CO2 (R00341, EC 4.1.1.49). Catalysed by phosphoenolpyruvate carboxykinase (ATP): pckA (AMRN_1362).
Pyruvate => Oxaloacetate. ATP + Pyruvate + HCO3- <=> ADP + Orthophosphate + Oxaloacetate (R00344, EC 6.4.1.1). Catalysed by pyruvate carboxylase subunit A: pycA (AMRN_1058); pyruvate carboxylase subunit B: oadA (AMRN_1364).

Compounds on the reference map, across all species
Pyruvate; Acetyl-CoA; 2-Oxoglutarate; Oxaloacetate; Succinate; Thiamin diphosphate; Phosphoenolpyruvate; Succinyl-CoA; Fumarate; (S)-Malate; Citrate; Isocitrate; cis-Aconitate; 2-(alpha-Hydroxyethyl)thiamine diphosphate; Oxalosuccinate; 3-Carboxy-1-hydroxypropyl-ThPP; Enzyme N6-(lipoyl)lysine; Enzyme N6-(dihydrolipoyl)lysine; [Dihydrolipoyllysine-residue succinyltransferase] S-succinyldihydrolipoyllysine; [Dihydrolipoyllysine-residue acetyltransferase] S-acetyldihydrolipoyllysine

Name of this pathway: Citrate cycle (TCA cycle) - Malaciobacter marinus
KEGG pathway amar00020
Class: Metabolism > Carbohydrate metabolism

The citrate cycle (TCA cycle, Krebs cycle) is an important aerobic pathway for the final steps of the oxidation of carbohydrates and fatty acids. The cycle starts with acetyl-CoA, the activated form of acetate, derived from glycolysis and pyruvate oxidation for carbohydrates and from beta oxidation of fatty acids. The two-carbon acetyl group in acetyl-CoA is transferred to the four-carbon compound of oxaloacetate to form the six-carbon compound of citrate. In a series of reactions two carbons in citrate are oxidized to CO2 and the reaction pathway supplies NADH for use in the oxidative phosphorylation and other metabolic processes. The pathway also supplies important precursor metabolites including 2-oxoglutarate. At the end of the cycle the remaining four-carbon part is transformed back to oxaloacetate. According to the genome sequence data, many organisms seem to lack genes for the full cycle, but contain genes for specific segments.

Modules complete in this genome
Citrate cycle, first carbon oxidation, oxaloacetate => 2-oxoglutarate (M00010)
Gluconeogenesis, oxaloacetate => fructose-6P (M00003)
Pyruvate oxidation, pyruvate => acetyl-CoA (M00307)

Related pathways
Glycolysis / Gluconeogenesis; Ascorbate and aldarate metabolism; Fatty acid biosynthesis; Fatty acid degradation; Oxidative phosphorylation; Arginine biosynthesis; Alanine, aspartate and glutamate metabolism; Valine, leucine and isoleucine degradation; Tyrosine metabolism; D-Amino acid metabolism; Glyoxylate and dicarboxylate metabolism
